Iron-sulfur cluster biosynthesis in Microvirgula aerodenitrificans

Class: Cofactor biosynthesis. Proteins placed by automatic annotation (unreviewed entries).

Member: cysteine desulfurase (EC 2.8.1.7). Genes: iscS (DAI18_09505, A0A2S0PAA0)
  (sulfur carrier)-H + L-cysteine = (sulfur carrier)-SH + L-alanine [RHEA:43892]
